A KEGG organism pathway
Organism: Cariama cristata (Red-legged seriema) (Eukaryotes > Animals > Birds > Cariamiformes)
Genes are placed on KEGG's reference pathway by orthology. The organism may not use every step.

Reaction sequence 1:
1) N-Acylsphingosine => Galactosylceramide. UDP-alpha-D-galactose + N-Acylsphingosine <=> UDP + Galactosylceramide (R01500, EC 2.4.1.47). Catalysed by ceramide galactosyltransferase: 104160879, UGT8 (104161821).
2) Galactosylceramide => Sulfatide. 3'-Phosphoadenylyl sulfate + Galactosylceramide <=> Adenosine 3',5'-bisphosphate + Sulfatide (R04017, EC 2.8.2.11). Catalysed by galactosylceramide sulfotransferase: GAL3ST1 (104168858).
3) New starting compound: 1-Alkyl-2-acylglycerol => Galactosyl-1-alkyl-2-acylglycerol. 1-Alkyl-2-acylglycerol + UDP-alpha-D-galactose <=> Galactosyl-1-alkyl-2-acylglycerol + UDP (R10804, EC 2.4.1.47). Catalysed by ceramide galactosyltransferase: 104160879, UGT8.
4) Galactosyl-1-alkyl-2-acylglycerol => Seminolipid. 3'-Phosphoadenylyl sulfate + Galactosyl-1-alkyl-2-acylglycerol <=> Adenosine 3',5'-bisphosphate + Seminolipid (R10805, EC 2.8.2.11). Catalysed by galactosylceramide sulfotransferase: GAL3ST1.

Further reactions:
- O-1-Alk-1-enyl-2-acyl-sn-glycero-3-phosphoethanolamine => 1-(1-Alkenyl)-sn-glycero-3-phosphoethanolamine. O-1-Alk-1-enyl-2-acyl-sn-glycero-3-phosphoethanolamine + H2O <=> 1-(1-Alkenyl)-sn-glycero-3-phosphoethanolamine + Carboxylate (R07379, EC 3.1.1.4). Catalysed by secretory phospholipase A2: 104168701, PLA2G12A (104154688), 104161261, PLA2G2E (104161264), PLA2G2D (104161265), 104157895, PLA2G1B (104156311), PLA2G10 (104163086); cytosolic phospholipase A2: 104169098, 104158047, 104158048, 104158049, PLA2G4F (104158051), 104158053, 104158055, 104158056, PLA2G4A (104159478); calcium-independent phospholipase A2: PLA2G6 (104162865).
- 1-(1-Alkenyl)-sn-glycero-3-phosphoethanolamine => 1-(1-Alkenyl)-sn-glycerol. 1-(1-Alkenyl)-sn-glycero-3-phosphoethanolamine + H2O <=> 1-(1-Alkenyl)-sn-glycerol + Ethanolamine phosphate (R07380, EC 3.1.4.-). Catalysed by ectonucleotide pyrophosphatase/phosphodiesterase family member 6: ENPP6 (104161506).
- 1-(1-Alkenyl)-sn-glycero-3-phosphoethanolamine => 1-(1-Alkenyl)-sn-glycero-3-phosphate. 1-(1-Alkenyl)-sn-glycero-3-phosphoethanolamine + H2O <=> 1-(1-Alkenyl)-sn-glycero-3-phosphate + Ethanolamine (R07388, EC 3.1.4.39). Catalysed by ectonucleotide pyrophosphatase/phosphodiesterase family member 2: ENPP2 (104155572); lysophospholipase D: GDPD1 (104164319).
- O-1-Alk-1-enyl-2-acyl-sn-glycero-3-phosphoethanolamine <=> 1-Alkenyl-2-acylglycerol. O-1-Alk-1-enyl-2-acyl-sn-glycero-3-phosphoethanolamine + CMP <=> 1-Alkenyl-2-acylglycerol + CDP-ethanolamine (R07384, EC 2.7.8.1). Catalysed by ethanolaminephosphotransferase: SELENOI (104166936); choline/ethanolamine phosphotransferase: CEPT1 (104165331).
- O-1-Alk-1-enyl-2-acyl-sn-glycero-3-phosphoethanolamine => 2-Acyl-1-(1-alkenyl)-sn-glycero-3-phosphate. O-1-Alk-1-enyl-2-acyl-sn-glycero-3-phosphoethanolamine + H2O <=> 2-Acyl-1-(1-alkenyl)-sn-glycero-3-phosphate + Ethanolamine (R07385, EC 3.1.4.4). Catalysed by phospholipase D1/2: PLD1 (104161917); phospholipase D3/4: 104156091, PLD3 (104166673).
- 1-Alkyl-2-acetyl-sn-glycerol => 2-Acetyl-1-alkyl-sn-glycero-3-phosphocholine. CDP-choline + 1-Alkyl-2-acetyl-sn-glycerol <=> CMP + 2-Acetyl-1-alkyl-sn-glycero-3-phosphocholine (R04321, EC 2.7.8.2). Catalysed by diacylglycerol cholinephosphotransferase: 104168323; choline/ethanolamine phosphotransferase: CEPT1.
- 2-Acetyl-1-alkyl-sn-glycero-3-phosphocholine => 1-Organyl-2-lyso-sn-glycero-3-phosphocholine. 2-Acetyl-1-alkyl-sn-glycero-3-phosphocholine + H2O <=> 1-Organyl-2-lyso-sn-glycero-3-phosphocholine + Acetate (R04452, EC 3.1.1.47). Catalysed by platelet-activating factor acetylhydrolase: 104161070, PLA2G7 (104159918); platelet-activating factor acetylhydrolase IB subunit alpha: PAFAH1B1 (104165701); platelet-activating factor acetylhydrolase IB subunit beta/gamma: PAFAH1B2 (104156254).
- 1-Organyl-2-lyso-sn-glycero-3-phosphocholine => 2-Acetyl-1-alkyl-sn-glycero-3-phosphocholine. Acetyl-CoA + 1-Organyl-2-lyso-sn-glycero-3-phosphocholine <=> CoA + 2-Acetyl-1-alkyl-sn-glycero-3-phosphocholine (R03437, EC 2.3.1.67). Catalysed by lysophosphatidylcholine acyltransferase / lyso-PAF acetyltransferase: 104168710, 104163041.
- 1-Organyl-2-lyso-sn-glycero-3-phosphocholine => 1-Radyl-2-acyl-sn-glycero-3-phosphocholine. Acyl-CoA + 1-Organyl-2-lyso-sn-glycero-3-phosphocholine <=> CoA + 1-Radyl-2-acyl-sn-glycero-3-phosphocholine (R03438, EC 2.3.1.23). Catalysed by lysophosphatidylcholine acyltransferase / lyso-PAF acetyltransferase: 104168710, 104163041.
- 1-Radyl-2-acyl-sn-glycero-3-phosphocholine => 1-Organyl-2-lyso-sn-glycero-3-phosphocholine. 1-Radyl-2-acyl-sn-glycero-3-phosphocholine + H2O <=> 1-Organyl-2-lyso-sn-glycero-3-phosphocholine + Carboxylate (R07387, EC 3.1.1.4). Catalysed by secretory phospholipase A2: 104168701, PLA2G12A, 104161261, PLA2G2E, PLA2G2D, 104157895, PLA2G1B, PLA2G10; cytosolic phospholipase A2: 104169098, 104158047, 104158048, 104158049, PLA2G4F, 104158053, 104158055, 104158056, PLA2G4A; calcium-independent phospholipase A2: PLA2G6.
- 2-Acyl-1-alkyl-sn-glycero-3-phosphate => 1-Alkyl-2-acylglycerol. 2-Acyl-1-alkyl-sn-glycero-3-phosphate + H2O <=> 1-Alkyl-2-acylglycerol + Orthophosphate (R04162, EC 3.1.3.4). Catalysed by phospholipid phosphatase: 104168819, PLPP3 (104158358), 104154487.
- 1-Alkyl-2-acylglycerol => 1-Alkyl-2-acylglycerophosphoethanolamine. CDP-ethanolamine + 1-Alkyl-2-acylglycerol <=> CMP + 1-Alkyl-2-acylglycerophosphoethanolamine (R06364, EC 2.7.8.1). Catalysed by ethanolaminephosphotransferase: SELENOI; choline/ethanolamine phosphotransferase: CEPT1.
- 1-Alkyl-2-acylglycerophosphoethanolamine => O-1-Alk-1-enyl-2-acyl-sn-glycero-3-phosphoethanolamine. 1-Alkyl-2-acylglycerophosphoethanolamine + 2 Ferrocytochrome b5 + Oxygen + 2 H+ <=> O-1-Alk-1-enyl-2-acyl-sn-glycero-3-phosphoethanolamine + 2 Ferricytochrome b5 + 2 H2O (R04571, EC 1.14.19.77). Catalysed by plasmanylethanolamine desaturase: PEDS1 (104164280).
- 1-Alkyl-2-acylglycerol => 1-Radyl-2-acyl-sn-glycero-3-phosphocholine. 1-Alkyl-2-acylglycerol + CDP-choline <=> 1-Radyl-2-acyl-sn-glycero-3-phosphocholine + CMP (R07389, EC 2.7.8.2). Catalysed by diacylglycerol cholinephosphotransferase: 104168323; choline/ethanolamine phosphotransferase: CEPT1.
- Acylglycerone phosphate => O-Alkylglycerone phosphate. Acylglycerone phosphate + Long-chain alcohol <=> O-Alkylglycerone phosphate + Long-chain acid anion (R04311, EC 2.5.1.26). Catalysed by alkyldihydroxyacetonephosphate synthase: AGPS (104160730).

Name of this pathway: Ether lipid metabolism - Cariama cristata (Red-legged seriema)
KEGG pathway ccri00565
Class: Metabolism > Lipid metabolism

Modules complete in this genome:
- Sulfoglycolipids biosynthesis, ceramide/1-alkyl-2-acylglycerol => sulfatide/seminolipid (M00067)
